FMN biosynthesis in Microterricola viridarii

Class: Cofactor biosynthesis. Proteins placed by automatic annotation (unreviewed entries).

Sub-pathway: FMN from riboflavin (ATP route)
Step 1 of 1: riboflavin kinase (EC 2.7.1.26); FAD synthase (EC 2.7.7.2). Genes: AWU67_03660 (A0A0Y0N2B1), SAMN04489834_1526 (A0A1H1SE64)
  riboflavin + ATP = FMN + ADP + H(+) [RHEA:14357]
  FMN + ATP + H(+) = FAD + diphosphate [RHEA:17237]
